Organism: Pseudorhodobacter antarcticus. Proteins placed by automatic annotation (unreviewed entries).

Member: cytochrome-c oxidase (EC 7.1.1.9). Genes: SAMN05216227_100263 (A0A1H8B2R1), SAMN05216227_100830 (A0A1H8E1T7)
  4 Fe(II)-[cytochrome c] + O2 + 8 H(+)(in) = 4 Fe(III)-[cytochrome c] + 2 H2O + 4 H(+)(out) [RHEA:11436]
Other members. Genes: SAMN05216227_100833 (A0A1H8E227)

Pathway: oxidative phosphorylation (energy metabolism) in Pseudorhodobacter antarcticus.
